# Pyruvate metabolism - Arsenophonus apicola ArsBeeUS
KEGG pathway aet00620
Organism: Arsenophonus apicola ArsBeeUS (Prokaryotes > Bacteria > Enterobacteria > Arsenophonus)
Derived from the reference map by orthology, which does not show that the pathway is active here.
Class: Metabolism > Carbohydrate metabolism

Pyruvate oxidation, pyruvate => acetyl-CoA (module M00307, complete in this genome):
(1) Pyruvate + Thiamin diphosphate => 2-(alpha-Hydroxyethyl)thiamine diphosphate. Pyruvate + Thiamin diphosphate <=> 2-(alpha-Hydroxyethyl)thiamine diphosphate + CO2 (R00014, EC 1.2.4.1). Catalysed by pyruvate dehydrogenase E1 component: aceE (LDL57_12020).
(2) 2-(alpha-Hydroxyethyl)thiamine diphosphate + Enzyme N6-(lipoyl)lysine <=> [Dihydrolipoyllysine-residue acetyltransferase] S-acetyldihydrolipoyllysine + Thiamin diphosphate (R03270, EC 1.2.4.1). Catalysed by pyruvate dehydrogenase E1 component: aceE.
(3) [Dihydrolipoyllysine-residue acetyltransferase] S-acetyldihydrolipoyllysine <=> Acetyl-CoA + Enzyme N6-(dihydrolipoyl)lysine. Acetyl-CoA + Enzyme N6-(dihydrolipoyl)lysine <=> CoA + [Dihydrolipoyllysine-residue acetyltransferase] S-acetyldihydrolipoyllysine (R02569, EC 2.3.1.12). Catalysed by pyruvate dehydrogenase E2 component (dihydrolipoyllysine-residue acetyltransferase): aceF (LDL57_12015).
Alternative to steps 1-3: Pyruvate => Acetyl-CoA. Pyruvate + CoA + NAD+ <=> Acetyl-CoA + CO2 + NADH + H+ (R00209, EC 1.2.1.104). Catalysed by pyruvate dehydrogenase E1 component: aceE; dihydrolipoyl dehydrogenase: lpdA (LDL57_12010); pyruvate dehydrogenase E2 component (dihydrolipoyllysine-residue acetyltransferase): aceF. Alternatively: 2 Reduced ferredoxin + Acetyl-CoA + CO2 + 2 H+ <=> 2 Oxidized ferredoxin + Pyruvate + CoA (R01196, EC 1.2.7.1). Catalysed by pyruvate-ferredoxin/flavodoxin oxidoreductase: nifJ (LDL57_04655). Alternatively: Pyruvate + CoA + Oxidized flavodoxin <=> Acetyl-CoA + CO2 + Reduced flavodoxin (R10866, EC 1.2.8.1). Catalysed by pyruvate-ferredoxin/flavodoxin oxidoreductase: nifJ.
(4) Enzyme N6-(dihydrolipoyl)lysine <=> Enzyme N6-(lipoyl)lysine. Enzyme N6-(dihydrolipoyl)lysine + NAD+ <=> Enzyme N6-(lipoyl)lysine + NADH + H+ (R07618, EC 1.8.1.4). Catalysed by dihydrolipoyl dehydrogenase: lpdA.

Phosphate acetyltransferase-acetate kinase pathway, acetyl-CoA => acetate (module M00579, complete in this genome):
(1) Acetyl-CoA <=> Acetyl phosphate. Acetyl-CoA + Orthophosphate <=> CoA + Acetyl phosphate (R00230, EC 2.3.1.8). Catalysed by phosphate acetyltransferase: pta (LDL57_04900).
(2) Acetyl phosphate <=> Acetate. ATP + Acetate <=> ADP + Acetyl phosphate (R00315, EC 2.7.2.1). Catalysed by acetate kinase: LDL57_04905.

CAM (Crassulacean acid metabolism), dark (module M00168, complete in this genome):
(1) Phosphoenolpyruvate + CO2 => Oxaloacetate. Orthophosphate + Oxaloacetate <=> H2O + Phosphoenolpyruvate + CO2 (R00345, EC 4.1.1.31). Catalysed by phosphoenolpyruvate carboxylase: ppc (LDL57_15185).
(2) Oxaloacetate <=> (S)-Malate. (S)-Malate + NAD+ <=> Oxaloacetate + NADH + H+ (R00342, EC 1.1.1.37). Catalysed by malate dehydrogenase: mdh (LDL57_01285).

Further reactions:
(S)-Malate <=> Pyruvate + CO2. (S)-Malate + NADP+ <=> Pyruvate + CO2 + NADPH + H+ (R00216, EC 1.1.1.40). Catalysed by malate dehydrogenase (oxaloacetate-decarboxylating)(NADP+): LDL57_07235.
Pyruvate <=> Phosphoenolpyruvate. ATP + Pyruvate + H2O <=> AMP + Phosphoenolpyruvate + Orthophosphate (R00199, EC 2.7.9.2). Catalysed by pyruvate, water dikinase: ppsA (LDL57_07290).
Phosphoenolpyruvate => Pyruvate. ATP + Pyruvate <=> ADP + Phosphoenolpyruvate (R00200, EC 2.7.1.40). Catalysed by pyruvate kinase: pykF (LDL57_07380), pyk (LDL57_08250).
Acetyl phosphate => Acetate. Acetyl phosphate + H2O <=> Acetate + Orthophosphate (R00317, EC 3.6.1.7). Catalysed by acylphosphatase: yccX (LDL57_09995).
Acetyl-CoA + Formate <=> Pyruvate. Acetyl-CoA + Formate <=> CoA + Pyruvate (R00212, EC 2.3.1.54). Catalysed by formate C-acetyltransferase: pflB (LDL57_10230).
Acetate <=> Acetyl adenylate. ATP + Acetate <=> Diphosphate + Acetyl adenylate (R00316, EC 6.2.1.1). Catalysed by acetyl-CoA synthetase: acs (LDL57_00155).
Acetyl adenylate <=> Acetyl-CoA. Acetyl adenylate + CoA <=> AMP + Acetyl-CoA (R00236, EC 6.2.1.1). Catalysed by acetyl-CoA synthetase: acs.
Acetyl-CoA => (S)-Malate. (S)-Malate + CoA <=> Acetyl-CoA + H2O + Glyoxylate (R00472, EC 2.3.3.9). Catalysed by malate synthase: aceB (LDL57_14345).
Acetyl-CoA => Malonyl-CoA. ATP + Acetyl-CoA + HCO3- <=> ADP + Orthophosphate + Malonyl-CoA (R00742, EC 6.4.1.2). Catalysed by acetyl-CoA carboxylase, biotin carboxylase subunit: accC (LDL57_14020); acetyl-CoA carboxylase carboxyl transferase subunit alpha: accA (LDL57_03585); acetyl-CoA carboxylase carboxyl transferase subunit beta: accD (LDL57_04815); acetyl-CoA carboxylase biotin carboxyl carrier protein: accB (LDL57_14015).
Acetyl-CoA => alpha-Isopropylmalate. alpha-Isopropylmalate + CoA <=> Acetyl-CoA + 3-Methyl-2-oxobutanoic acid + H2O (R01213, EC 2.3.3.13). Catalysed by 2-isopropylmalate synthase: leuA (LDL57_12185).
(R)-Lactate <=> Pyruvate. (R)-Lactate + NAD+ <=> Pyruvate + NADH + H+ (R00704, EC 1.1.1.28). Catalysed by D-lactate dehydrogenase: LDL57_08110.
Oxaloacetate <=> Phosphoenolpyruvate. ATP + Oxaloacetate <=> ADP + Phosphoenolpyruvate + CO2 (R00341, EC 4.1.1.49). Catalysed by phosphoenolpyruvate carboxykinase (ATP): pckA (LDL57_00245).
Phosphoenolpyruvate => Pyruvate. Nucleoside triphosphate + Pyruvate <=> NDP + Phosphoenolpyruvate (R02320, EC 2.7.1.40). Catalysed by pyruvate kinase: pykF, pyk.
(S)-Malate <=> Fumarate. (S)-Malate <=> Fumarate + H2O (R01082, EC 4.2.1.2). Catalysed by fumarate hydratase, class II: fumC (LDL57_07885).
Fumarate => Succinate. Quinone + Succinate <=> Hydroquinone + Fumarate (R02164, EC 1.3.5.1). Catalysed by succinate dehydrogenase flavoprotein subunit: frdA (LDL57_14140); succinate dehydrogenase iron-sulfur subunit: LDL57_14145; succinate dehydrogenase subunit C: frdC (LDL57_14150); succinate dehydrogenase subunit D: frdD (LDL57_14155).
(S)-Malate <=> Oxaloacetate. (S)-Malate + FAD <=> Oxaloacetate + FADH2 (R01257, EC 1.1.5.4). Catalysed by malate dehydrogenase (quinone): mqo (LDL57_14190).
Acetaldehyde <=> Acetyl-CoA. Acetaldehyde + CoA + NAD+ <=> Acetyl-CoA + NADH + H+ (R00228, EC 1.2.1.10). Catalysed by acetaldehyde dehydrogenase / alcohol dehydrogenase: adhE (LDL57_07670).
Ethanol <=> Acetaldehyde. Ethanol + NAD+ <=> Acetaldehyde + NADH + H+ (R00754, EC 1.1.1.1). Catalysed by acetaldehyde dehydrogenase / alcohol dehydrogenase: adhE; alcohol dehydrogenase: LDL57_10465.
(R)-S-Lactoylglutathione => (R)-Lactate. (R)-S-Lactoylglutathione + H2O <=> Glutathione + (R)-Lactate (R01736, EC 3.1.2.6). Catalysed by hydroxyacylglutathione hydrolase: gloB (LDL57_03105), LDL57_10120.
(R)-S-Lactoylglutathione <=> Methylglyoxal. (R)-S-Lactoylglutathione <=> Glutathione + Methylglyoxal (R02530, EC 4.4.1.5). Catalysed by lactoylglutathione lyase: gloA (LDL57_07405).

Compounds on the reference map, across all species:
Pyruvate; Acetyl-CoA; Acetate; Oxaloacetate; Succinate; Formate; Thiamin diphosphate; Phosphoenolpyruvate; Malonyl-CoA; Acetaldehyde; Fumarate; (S)-Malate; (S)-Lactate; Acetyl phosphate; (R)-Lactate; Acetoacetyl-CoA; (S)-Lactaldehyde; Ethanol; Methylglyoxal; (R)-Lactaldehyde; (R)-2-Hydroxybutane-1,2,4-tricarboxylate; (R)-2-Ethylmalate; alpha-Isopropylmalate; Acetylenedicarboxylate; (R)-S-Lactoylglutathione; 2-Hydroxyethylenedicarboxylate; 2-(alpha-Hydroxyethyl)thiamine diphosphate; Acetyl adenylate; 2-Propylmalate; Enzyme N6-(lipoyl)lysine; Enzyme N6-(dihydrolipoyl)lysine; [Dihydrolipoyllysine-residue acetyltransferase] S-acetyldihydrolipoyllysine

Modules complete in this genome:
Phosphate acetyltransferase-acetate kinase pathway, acetyl-CoA => acetate (M00579)
CAM (Crassulacean acid metabolism), dark (M00168)
Pyruvate oxidation, pyruvate => acetyl-CoA (M00307)

Related pathways:
Glycolysis / Gluconeogenesis; Citrate cycle (TCA cycle); Fatty acid biosynthesis; Alanine, aspartate and glutamate metabolism; Glycine, serine and threonine metabolism; Valine, leucine and isoleucine biosynthesis; Lysine biosynthesis; Glyoxylate and dicarboxylate metabolism; Propanoate metabolism; Butanoate metabolism; Nicotinate and nicotinamide metabolism
